Organism: Utricularia gibba
Source: MapMan bin assignment (PLAZA 5.0)

Genes assigned to this bin (1):
- unitig_61.g25998

MapMan bin: Multi-process regulation > phosphatidylinositol and inositol phosphate system > biosynthesis > phosphatidylinositol kinase activities > phosphatidylinositol 4-kinase activities > phosphatidylinositol 4-kinase (PI4K-alpha)
Identifier: 27.5.1.4.2.1
Parent bin: Multi-process regulation > phosphatidylinositol and inositol phosphate system > biosynthesis > phosphatidylinositol kinase activities > phosphatidylinositol 4-kinase activities
